Pyruvate fermentation to lactate in Propionibacterium cyclohexanicum

Class: Fermentation. Proteins placed by automatic annotation (unreviewed entries).

Sub-pathway: (S)-lactate from pyruvate
Step 1 of 1: L-lactate dehydrogenase (EC 1.1.1.27). Genes: ldh (SAMN05443377_10449, A0A1H9QPZ9)
  (S)-lactate + NAD(+) = pyruvate + NADH + H(+) [RHEA:23444]
